# Glycolysis / Gluconeogenesis - Oncorhynchus masou masou (cherry salmon)
KEGG pathway omm00010
Organism: Oncorhynchus masou masou (cherry salmon) (Eukaryotes > Animals > Fishes > other Teleostei)
Genes are placed on KEGG's reference pathway by orthology. The organism may not use every step.
Class: Metabolism > Carbohydrate metabolism

Glycolysis (Embden-Meyerhof pathway), glucose => pyruvate (module M00001, complete in this genome)
Step 1: alpha-D-Glucose => alpha-D-Glucose 6-phosphate. ATP + alpha-D-Glucose <=> ADP + alpha-D-Glucose 6-phosphate (R01786, EC 2.7.1.1, 2.7.1.2). Catalysed by hexokinase: 135512118, hkdc1 (135512119), 135513911, 135523434, 135523618, 135538049, 135543529, 135548639; glucokinase: 135513851, 135544458. Alternatively: alpha-D-Glucose + ADP <=> alpha-D-Glucose 6-phosphate + AMP (R09085, EC 2.7.1.147). Catalysed by ADP-dependent glucokinase: 135508391, adpgk (135509666), 135526041.
Step 2: alpha-D-Glucose 6-phosphate <=> D-Fructose 6-phosphate (R13199, EC 5.3.1.9). Catalysed by glucose-6-phosphate isomerase: gpia (135509065), 135550886, 135557404.
Step 3: D-Fructose 6-phosphate => D-Fructose 1,6-bisphosphate. ATP + D-Fructose 6-phosphate <=> ADP + D-Fructose 1,6-bisphosphate (R00756, EC 2.7.1.11). Catalysed by 6-phosphofructokinase 1: 135503971, pfkpa (135522651), 135528530, pfkmb (135539994), 135541948, 135547747, 135558654.
Step 4: D-Fructose 1,6-bisphosphate <=> Glycerone phosphate + D-Glyceraldehyde 3-phosphate (R01068, EC 4.1.2.13). Catalysed by fructose-bisphosphate aldolase, class I: aldoab (135523943), 135526244, 135537532, 135537533, 135538798, 135545288, 135545751, 135552932, aldoaa (135555984), 135556093.
Step 5: Glycerone phosphate <=> D-Glyceraldehyde 3-phosphate. D-Glyceraldehyde 3-phosphate <=> Glycerone phosphate (R01015, EC 5.3.1.1). Catalysed by triosephosphate isomerase (TIM): 135520061, 135522430, 135549993, 135552254.
Step 6: D-Glyceraldehyde 3-phosphate <=> 3-Phospho-D-glyceroyl phosphate. D-Glyceraldehyde 3-phosphate + Orthophosphate + NAD+ <=> 3-Phospho-D-glyceroyl phosphate + NADH + H+ (R01061, EC 1.2.1.12). Catalysed by glyceraldehyde 3-phosphate dehydrogenase (phosphorylating): 135520597, 135521889, 135550002, 135552263, 135552264; glyceraldehyde-3-phosphate dehydrogenase (phosphorylating), spermatogenic: 135520455, 135522037.
Step 7: 3-Phospho-D-glyceroyl phosphate <=> 3-Phospho-D-glycerate. ATP + 3-Phospho-D-glycerate <=> ADP + 3-Phospho-D-glyceroyl phosphate (R01512, EC 2.7.2.3). Catalysed by phosphoglycerate kinase: 135548647, 135550741.
Step 8: 3-Phospho-D-glycerate <=> 2-Phospho-D-glycerate. 2-Phospho-D-glycerate <=> 3-Phospho-D-glycerate (R01518, EC 5.4.2.11). Catalysed by 2,3-bisphosphoglycerate-dependent phosphoglycerate mutase: 135512167, 135518661, 135523489, 135531462, 135533480, 135533786, 135543930; bisphosphoglycerate/phosphoglycerate mutase: bpgm (135508996), 135524081.
Step 9: 2-Phospho-D-glycerate <=> Phosphoenolpyruvate. 2-Phospho-D-glycerate <=> Phosphoenolpyruvate + H2O (R00658, EC 4.2.1.11). Catalysed by enolase 1/2/3: eno1a (135503891), 135510160, 135516534, 135520572, 135521917, 135527709, eno1b (135539787), 135549994, 135552250; enolase 4: eno4 (135512369).
Step 10: Phosphoenolpyruvate => Pyruvate. ATP + Pyruvate <=> ADP + Phosphoenolpyruvate (R00200, EC 2.7.1.40). Catalysed by pyruvate kinase: 135504054, 135508948, 135520676, 135521829, 135548272.

Gluconeogenesis, oxaloacetate => fructose-6P (module M00003, complete in this genome)
Step 1: Oxaloacetate => Phosphoenolpyruvate. GTP + Oxaloacetate <=> GDP + Phosphoenolpyruvate + CO2 (R00431, EC 4.1.1.32). Catalysed by phosphoenolpyruvate carboxykinase (GTP): 135517336, 135522919, pck1 (135539544). Alternatively: ITP + Oxaloacetate <=> IDP + Phosphoenolpyruvate + CO2 (R00726, EC 4.1.1.32). Catalysed by phosphoenolpyruvate carboxykinase (GTP): 135517336, 135522919, pck1.
Step 2: Phosphoenolpyruvate <=> 2-Phospho-D-glycerate. Reaction R00658 (eno1a, 135510160, 135516534, 135520572, 135521917, 135527709, eno1b, 135549994, 135552250, eno4), as in step 9 of module M00001.
Step 3: 2-Phospho-D-glycerate <=> 3-Phospho-D-glycerate. Reaction R01518 (135512167, 135518661, 135523489, 135531462, 135533480, 135533786, 135543930, bpgm, 135524081), as in step 8 of module M00001.
Step 4: 3-Phospho-D-glycerate <=> 3-Phospho-D-glyceroyl phosphate. Reaction R01512 (135548647, 135550741), as in step 7 of module M00001.
Step 5: 3-Phospho-D-glyceroyl phosphate <=> D-Glyceraldehyde 3-phosphate. Reaction R01061 (135520597, 135521889, 135550002, 135552263, 135552264, 135520455, 135522037), as in step 6 of module M00001.
Step 6: D-Glyceraldehyde 3-phosphate <=> Glycerone phosphate. Reaction R01015 (135520061, 135522430, 135549993, 135552254), as in step 5 of module M00001.
Step 7: Glycerone phosphate + D-Glyceraldehyde 3-phosphate <=> D-Fructose 1,6-bisphosphate. Reaction R01068 (aldoab, 135526244, 135537532, 135537533, 135538798, 135545288, 135545751, 135552932, aldoaa, 135556093), as in step 4 of module M00001.
Step 8: D-Fructose 1,6-bisphosphate => D-Fructose 6-phosphate. D-Fructose 1,6-bisphosphate + H2O <=> D-Fructose 6-phosphate + Orthophosphate (R00762, EC 3.1.3.11). Catalysed by fructose-1,6-bisphosphatase I: 135517662, 135534056, 135534631, 135544201, 135548192.

Pyruvate oxidation, pyruvate => acetyl-CoA (module M00307, complete in this genome)
Step 1: Pyruvate + Thiamin diphosphate => 2-(alpha-Hydroxyethyl)thiamine diphosphate. Pyruvate + Thiamin diphosphate <=> 2-(alpha-Hydroxyethyl)thiamine diphosphate + CO2 (R00014, EC 1.2.4.1). Catalysed by pyruvate dehydrogenase E1 component subunit alpha: 135517197, 135522791, pdha1a (135544198), 135550336; pyruvate dehydrogenase E1 component subunit beta: 135540441, pdhb (135541282).
Step 2: 2-(alpha-Hydroxyethyl)thiamine diphosphate + Enzyme N6-(lipoyl)lysine <=> [Dihydrolipoyllysine-residue acetyltransferase] S-acetyldihydrolipoyllysine + Thiamin diphosphate (R03270, EC 1.2.4.1). Catalysed by pyruvate dehydrogenase E1 component subunit alpha: 135517197, 135522791, pdha1a, 135550336; pyruvate dehydrogenase E1 component subunit beta: 135540441, pdhb.
Step 3: [Dihydrolipoyllysine-residue acetyltransferase] S-acetyldihydrolipoyllysine <=> Acetyl-CoA + Enzyme N6-(dihydrolipoyl)lysine. Acetyl-CoA + Enzyme N6-(dihydrolipoyl)lysine <=> CoA + [Dihydrolipoyllysine-residue acetyltransferase] S-acetyldihydrolipoyllysine (R02569, EC 2.3.1.12). Catalysed by pyruvate dehydrogenase E2 component (dihydrolipoyllysine-residue acetyltransferase): 135543969, 135551087.
Alternative to steps 1-3: Pyruvate => Acetyl-CoA. Pyruvate + CoA + NAD+ <=> Acetyl-CoA + CO2 + NADH + H+ (R00209, EC 1.2.1.104). Catalysed by pyruvate dehydrogenase E1 component subunit alpha: 135517197, 135522791, pdha1a, 135550336; pyruvate dehydrogenase E1 component subunit beta: 135540441, pdhb; dihydrolipoyl dehydrogenase: 135509563, 135556610; pyruvate dehydrogenase E2 component (dihydrolipoyllysine-residue acetyltransferase): 135543969, 135551087.
Step 4: Enzyme N6-(dihydrolipoyl)lysine <=> Enzyme N6-(lipoyl)lysine. Enzyme N6-(dihydrolipoyl)lysine + NAD+ <=> Enzyme N6-(lipoyl)lysine + NADH + H+ (R07618, EC 1.8.1.4). Catalysed by dihydrolipoyl dehydrogenase: 135509563, 135556610.

Further reactions
alpha-D-Glucose <=> beta-D-Glucose (R01602, EC 5.1.3.3). Catalysed by aldose 1-epimerase: galm (135512241).
beta-D-Glucose => beta-D-Glucose 6-phosphate. ATP + beta-D-Glucose <=> ADP + beta-D-Glucose 6-phosphate (R01600, EC 2.7.1.1, 2.7.1.2). Catalysed by hexokinase: 135512118, hkdc1, 135513911, 135523434, 135523618, 135538049, 135543529, 135548639; glucokinase: 135513851, 135544458.
beta-D-Glucose <=> beta-D-Glucose 6-phosphate. beta-D-Glucose + ADP <=> beta-D-Glucose 6-phosphate + AMP (R09086, EC 2.7.1.147). Catalysed by ADP-dependent glucokinase: 135508391, adpgk, 135526041.
alpha-D-Glucose 6-phosphate => alpha-D-Glucose. alpha-D-Glucose 6-phosphate + H2O <=> alpha-D-Glucose + Orthophosphate (R01788, EC 3.1.3.9). Catalysed by glucose-6-phosphatase: 135505048, 135519580, g6pc3 (135523590), 135523909, 135523910, 135554172, 135555592.
alpha-D-Glucose 6-phosphate <=> beta-D-Glucose 6-phosphate (R02739, EC 5.3.1.9). Catalysed by glucose-6-phosphate isomerase: gpia, 135550886, 135557404.
alpha-D-Glucose 6-phosphate <=> beta-D-Fructose 6-phosphate (R02740, EC 5.3.1.9). Catalysed by glucose-6-phosphate isomerase: gpia, 135550886, 135557404.
3-Phospho-D-glyceroyl phosphate <=> 2,3-Bisphospho-D-glycerate (R01662, EC 5.4.2.4). Catalysed by bisphosphoglycerate/phosphoglycerate mutase: bpgm, 135524081.
2,3-Bisphospho-D-glycerate <=> 3-Phospho-D-glycerate. 2,3-Bisphospho-D-glycerate + Protein histidine <=> 3-Phospho-D-glycerate + Protein N(tau)-phospho-L-histidine (R01516, EC 5.4.2.11). Catalysed by bisphosphoglycerate/phosphoglycerate mutase: bpgm, 135524081.
2,3-Bisphospho-D-glycerate => 2-Phospho-D-glycerate. 2,3-Bisphospho-D-glycerate + H2O <=> 2-Phospho-D-glycerate + Orthophosphate (R09532, EC 3.1.3.80). Catalysed by multiple inositol-polyphosphate phosphatase / 2,3-bisphosphoglycerate 3-phosphatase: minpp1b (135505140), 135511030, 135523834.
Acetate => Acetyl-CoA. ATP + Acetate + CoA <=> AMP + Diphosphate + Acetyl-CoA (R00235, EC 6.2.1.1). Catalysed by acetyl-CoA synthetase: 135504560, acss1 (135510918), 135528081, 135558331.
Acetaldehyde <=> Acetate. Acetaldehyde + NAD+ + H2O <=> Acetate + NADH + H+ (R00710, EC 1.2.1.3). Catalysed by aldehyde dehydrogenase (NAD+): 135514607, 135520438, 135522052, 135545657, 135546699, 135553206, 135553207, aldh16a1 (135555952); aldehyde dehydrogenase family 9 member A1: aldh9a1b (135511846), aldh9a1a.1 (135513136); aldehyde dehydrogenase family 7 member A1: aldh7a1 (135518336).
Acetaldehyde <=> Acetate. Acetaldehyde + NADP+ + H2O <=> Acetate + NADPH + H+ (R00711, EC 1.2.1.5). Catalysed by aldehyde dehydrogenase (NAD(P)+): aldh3b4 (135525566), 135554523, 135555255, 135555258.
(S)-Lactate <=> Pyruvate. (S)-Lactate + NAD+ <=> Pyruvate + NADH + H+ (R00703, EC 1.1.1.27). Catalysed by L-lactate dehydrogenase: 135508988, ldha (135509741), 135514725, 135516046, 135524074, 135525214.
Ethanol <=> Acetaldehyde. Ethanol + NADP+ <=> Acetaldehyde + NADPH + H+ (R00746, EC 1.1.1.2). Catalysed by alcohol dehydrogenase (NADP+): 135514001, akr1a1b (135556204).
Ethanol <=> Acetaldehyde. Ethanol + NAD+ <=> Acetaldehyde + NADH + H+ (R00754, EC 1.1.1.1). Catalysed by S-(hydroxymethyl)glutathione dehydrogenase / alcohol dehydrogenase: 135508098, 135526489.
D-Glucose 1-phosphate <=> alpha-D-Glucose 6-phosphate (R00959, EC 5.4.2.2). Catalysed by phosphoglucomutase: 135508260, pgm1 (135511770), 135556175; phosphoglucomutase / phosphopentomutase: 135535842.

Modules complete in this genome
Glycolysis, core module involving three-carbon compounds (M00002)
Gluconeogenesis, oxaloacetate => fructose-6P (M00003)
Glycolysis (Embden-Meyerhof pathway), glucose => pyruvate (M00001)
Pyruvate oxidation, pyruvate => acetyl-CoA (M00307)
